Pathway: Glutathione metabolism - Pseudoduganella armeniaca
KEGG pathway masz00480
Organism: Pseudoduganella armeniaca (Prokaryotes > Bacteria > Betaproteobacteria > Pseudoduganella)
Genes are placed on KEGG's reference pathway by orthology. The organism may not use every step.
Class: Metabolism > Metabolism of other amino acids

Glutathione biosynthesis, glutamate => glutathione (module M00118, complete in this genome):
1. L-Glutamate => gamma-L-Glutamyl-L-cysteine. ATP + L-Glutamate + L-Cysteine <=> ADP + Orthophosphate + gamma-L-Glutamyl-L-cysteine (R00894, EC 6.3.2.2). Catalysed by glutamate---cysteine ligase: C9I28_02480, gshA (C9I28_06185); glutamate---cysteine ligase / carboxylate-amine ligase: C9I28_18750.
2. gamma-L-Glutamyl-L-cysteine => Glutathione. ATP + gamma-L-Glutamyl-L-cysteine + Glycine <=> ADP + Orthophosphate + Glutathione (R00497, EC 6.3.2.3). Catalysed by glutathione synthase: C9I28_06190.

Further reactions:
* 5-Oxoproline => L-Glutamate. ATP + 5-Oxoproline + 2 H2O <=> ADP + Orthophosphate + L-Glutamate (R00251, EC 3.5.2.9). Catalysed by 5-oxoprolinase (ATP-hydrolysing): C9I28_15680.
* Glutathione => Glutathione disulfide. Hydrogen peroxide + 2 Glutathione <=> Glutathione disulfide + 2 H2O (R00274, EC 1.11.1.9). Catalysed by glutathione peroxidase: C9I28_06840, C9I28_03465, C9I28_02170.
* Glutathione => Cys-Gly + L-Glutamate. Glutathione + H2O <=> Cys-Gly + L-Glutamate (R00494, EC 3.4.19.13). Catalysed by gamma-glutamyltranspeptidase / glutathione hydrolase: ggt (C9I28_09595), ggt (C9I28_07080).
* Cys-Gly => Glycine + L-Cysteine. Cys-Gly + H2O <=> L-Cysteine + Glycine (R00899, EC 3.4.11.1, 3.4.11.2, 3.4.13.-). Catalysed by leucyl aminopeptidase: C9I28_10020; aminopeptidase N: C9I28_24040, pepN (C9I28_25285); dipeptidase D: C9I28_08645.
* Glutathione + L-Amino acid => (5-L-Glutamyl)-L-amino acid + Cys-Gly. Glutathione + L-Amino acid <=> Cys-Gly + (5-L-Glutamyl)-L-amino acid (R01262, EC 2.3.2.2). Catalysed by gamma-glutamyltranspeptidase / glutathione hydrolase: ggt.
* RX + Glutathione => R-S-Glutathione. RX + Glutathione <=> Halide + R-S-Glutathione (R03522, EC 2.5.1.18). Catalysed by glutathione S-transferase: C9I28_03295, C9I28_03580, C9I28_03530, C9I28_11115, C9I28_18835, C9I28_20320, C9I28_21665, C9I28_26995, C9I28_01270, C9I28_01795, C9I28_02320.
* R-S-Glutathione => R-S-Cysteinylglycine + L-Glutamate. R-S-Glutathione + H2O <=> R-S-Cysteinylglycine + L-Glutamate (R03916, EC 2.3.2.2). Catalysed by gamma-glutamyltranspeptidase / glutathione hydrolase: ggt.
* R-S-Cysteinylglycine => S-Substituted L-cysteine + Glycine. R-S-Cysteinylglycine + H2O <=> S-Substituted L-cysteine + Glycine (R04951, EC 3.4.11.1, 3.4.11.2, 3.4.13.-). Catalysed by leucyl aminopeptidase: C9I28_10020; aminopeptidase N: C9I28_24040, pepN; dipeptidase D: C9I28_08645.
* Glutathione <=> Cys-Gly + 5-Oxoproline (R11861, EC 4.3.2.7). Catalysed by glutathione-specific gamma-glutamylcyclotransferase: C9I28_20935.
* Glutathione => Glutathione disulfide. 2 Glutathione + ROOH <=> Glutathione disulfide + H2O + ROH (R12578, EC 1.11.1.27). Catalysed by glutaredoxin/glutathione-dependent peroxiredoxin: C9I28_07265.
* NADP+ => NADPH. Isocitrate + NADP+ <=> 2-Oxoglutarate + CO2 + NADPH + H+ (R00267, EC 1.1.1.42). Catalysed by isocitrate dehydrogenase: C9I28_09890, C9I28_09900.
* NADP+ => NADPH. beta-D-Glucose 6-phosphate + NADP+ <=> D-Glucono-1,5-lactone 6-phosphate + NADPH + H+ (R02736, EC 1.1.1.363, 1.1.1.49). Catalysed by glucose-6-phosphate 1-dehydrogenase: zwf (C9I28_22500), zwf (C9I28_12505).
* Putrescine => Spermidine. S-Adenosylmethioninamine + Putrescine <=> 5'-Methylthioadenosine + Spermidine (R01920, EC 2.5.1.16). Catalysed by spermidine synthase: C9I28_11630, C9I28_02060.
* Cadaverine => Aminopropylcadaverine. S-Adenosylmethioninamine + Cadaverine <=> 5'-Methylthioadenosine + Aminopropylcadaverine (R08359, EC 2.5.1.16). Catalysed by spermidine synthase: C9I28_11630, C9I28_02060.

Compounds on the reference map, across all species:
NADPH; NADP+; Acetyl-CoA; L-Glutamate; Glycine; Glutathione; Ascorbate; L-Ornithine; L-Cysteine; Glutathione disulfide; Putrescine; L-Amino acid; Spermidine; gamma-L-Glutamyl-L-cysteine; Spermine; RX; Cys-Gly; Cadaverine; 5-Oxoproline; Trypanothione; R-S-Glutathione; Trypanothione disulfide; Bis-gamma-glutamylcystine; (5-L-Glutamyl)-L-amino acid; Dehydroascorbate; S-Substituted L-cysteine; S-Substituted N-acetyl-L-cysteine; R-S-Cysteinylglycine; Glutathionylspermidine; Glutathionylspermine; Bis(glutathionyl)spermine; Bis(glutathionyl)spermine disulfide; Aminopropylcadaverine; Glutathionylaminopropylcadaverine; Homotrypanothione; Homotrypanothione disulfide; Tryparedoxin; Tryparedoxin disulfide

Modules complete in this genome:
* Glutathione biosynthesis, glutamate => glutathione (M00118)

Related pathways:
* Arginine biosynthesis; Alanine, aspartate and glutamate metabolism; Cysteine and methionine metabolism; Taurine and hypotaurine metabolism; Cyanoamino acid metabolism
